Urate degradation in Penicillium solitum

Class: Purine metabolism. Proteins placed by automatic annotation (unreviewed entries).

Sub-pathway: (S)-allantoin from urate
Step 1 of 3: factor independent urate hydroxylase (EC 1.7.3.3). Genes: PENSOL_c013G02794 (A0A1V6R7A7)
  urate + O2 + H2O = 5-hydroxyisourate + H2O2 [RHEA:21368]
